MYO9B: predicted functional interactions
Reactome functional interaction network. Organism: Homo sapiens.

MYO9B has a predicted functional interaction (classifier score) with CDC42 (0.89), RHOF (0.89).